L-proline biosynthesis in Vibrio fortis

Class: Amino-acid biosynthesis. Proteins placed by automatic annotation (unreviewed entries).

Sub-pathway: L-glutamate 5-semialdehyde from L-glutamate
Step 1 of 2: glutamate 5-kinase (EC 2.7.2.11). Genes: proB (VFDL14_16615, A0A066ULA8)
  L-glutamate + ATP = L-glutamyl 5-phosphate + ADP [RHEA:14877]
Step 2 of 2: glutamate-5-semialdehyde dehydrogenase (EC 1.2.1.41). Genes: proA (VFDL14_16620, A0A066UQQ2)
  L-glutamate 5-semialdehyde + phosphate + NADP(+) = L-glutamyl 5-phosphate + NADPH + H(+) [RHEA:19541]

Sub-pathway: L-proline from L-glutamate 5-semialdehyde
Step 1 of 1: pyrroline-5-carboxylate reductase (EC 1.5.1.2). Genes: proC (VFDL14_00905, A0A066URT1)
  L-proline + NAD(+) = (S)-1-pyrroline-5-carboxylate + NADH + 2 H(+) [RHEA:14105]
  L-proline + NADP(+) = (S)-1-pyrroline-5-carboxylate + NADPH + 2 H(+) [RHEA:14109]
